AMP biosynthesis via salvage pathway in Spirosoma montaniterrae

Class: Purine metabolism. Proteins placed by automatic annotation (unreviewed entries).

Sub-pathway: AMP from ADP
Step 1 of 1: adenylate kinase (EC 2.7.4.3). Genes: adk (AWR27_18800, A0A1P9X0M2)
  AMP + ATP = 2 ADP [RHEA:12973]
